L-threonine biosynthesis in Roseinatronobacter monicus

Class: Amino-acid biosynthesis. Proteins placed by automatic annotation (unreviewed entries).

Sub-pathway: L-threonine from L-aspartate
Step 1 of 5: aspartate kinase (EC 2.7.2.4). Genes: BD293_0681 (A0A543KAH8)
  L-aspartate + ATP = 4-phospho-L-aspartate + ADP [RHEA:23776]
Step 2 of 5: aspartate-semialdehyde dehydrogenase (EC 1.2.1.11). Genes: asd (BD293_2385, A0A543KF88)
  L-aspartate 4-semialdehyde + phosphate + NADP(+) = 4-phospho-L-aspartate + NADPH + H(+) [RHEA:24284]
Step 5 of 5: threonine synthase (EC 4.2.3.1). Genes: BD293_2308 (A0A543KF09)
  O-phospho-L-homoserine + H2O = L-threonine + phosphate [RHEA:10840]

Not placed at a step:
Other members. Genes: BD293_2470 (A0A543KFM6)
